Organism: Cardamine hirsuta
Source: MapMan bin assignment (PLAZA 5.0)

Genes assigned to this bin (1):
- CARHR105150

MapMan bin: RNA biosynthesis > RNA polymerase II-dependent transcription > transcription co-activation > SAGA complex > component CHR5
Identifier: 15.3.4.3.4
Parent bin: RNA biosynthesis > RNA polymerase II-dependent transcription > transcription co-activation > SAGA complex
